Organism: Pseudogemmobacter humi. Proteins placed by automatic annotation (unreviewed entries).

Member: lipid IVA 3-deoxy-D-manno-octulosonic acid transferase (EC 2.4.99.12). Genes: waaA_1 (XINFAN_00999, A0A3P5WNL0), waaA_2 (XINFAN_02258, A0A3P5XGC9), waaA_3 (XINFAN_02259, A0A3P5XKF1)
  lipid IVA (E. coli) + CMP-3-deoxy-beta-D-manno-octulosonate = alpha-Kdo-(2->6)-lipid IVA (E. coli) + CMP + H(+) [RHEA:28066]

Pathway: LPS core biosynthesis (bacterial outer membrane biogenesis) in Pseudogemmobacter humi.
